baicalein degradation (hydrogen peroxide detoxification)

Organism: Capsicum annuum
Source: CannuumCyc enzyme list, placed on PMN pathways by enzyme name (computationally predicted pathway/genome database)

Identifier: PWY-7214
Pathway class: Phenylpropanoid Derivative Degradation; Reactive Oxygen Species Degradation
Linked pathways: baicalin -> baicalein metabolism
Expected taxonomic range: Viridiplantae
Expected taxonomic range: Viridiplantae
References: PMID 12232215, 2152793, 20870416, 8593473, 10858442, 9575222, 10473572, 2643477

Summary (from the reference record of this pathway):
The degradation of baicalein, a main flavone found in the genus Scutellaria, is part of a novel and rapid detoxification process of hydrogen peroxide generated in oxidative bursts. Oxidative bursts are caused by mechanical damage or pathogen attacks and constitute a first response in plant defense [PMID 12232215]. Reactive oxygen species (ROS) are known to inhibit spore germination of fungal pathogens and are generally recognized for lowering pathogen viability. However, if not maintained at a non-lethal level hydrogen peroxide may cause irreparable oxidative damage to its host. Except for the hypersensitive response, which causes the death of host cells and creates a barrier against pathogens [PMID 2152793], plants need to keep a low level of ROS through the enzymatic action of peroxidases and catalases [PMID 20870416]. The first step in the pathway is the deglucuronidation of baicalin to baicalein catalyzed by the baicalin β-D-glucuronidase (baicalinase) (see baicalein metabolism), [PMID 8593473], [PMID 10858442]. This reaction produces baicalein which is an potent antifungal and antiviral agent. In addition baicalein is, besides luteolin, also the only substrate for anionic cell-wall associated peroxidases which catalyze its oxidation to 6,7-dehydrobaicalein. Three baicalein specific peroxidases have been cloned and characterized to date [PMID 9575222] [PMID 10473572]. Peroxidase 1 is special in a sense that, upon stress, it not only acts as an enzyme but also as an structural protein that covalently cross-links with lignincellulose and in doing so reinforces the stability of the cell wall. In the presence of hydrogen peroxide peroxidase 1 becomes insoluble, hence, acts like defense-related structural proteins (extensins and proline-rich proteins) [PMID 2643477]. This reaction is catalyzed by peroxidase itself and efficiently consummates hydrogen peroxide. The other two baicalein specific peroxidases (peroxidase 2 and 3) remain soluble upon stress, hence act not as structural proteins but also efficiently detoxify hydrogen peroxide. The pathway is activated in a short time after exposure to stress. It was proposed that the constitutive presence of the peroxidases and the substrates, i.e. baicalein allow for such a rapid response as the peroxidases are not up-regulated under stress [PMID 10473572].

Steps:
1. baicalin + H2O => baicalein + D-glucopyranuronate (EC 3.2.1.167; RXN-11760)
   no enzyme is linked to this step in the database
2. baicalein + hydrogen peroxide => 6,7-dehydrobaicalein + 2 H2O (EC 1.11.1.7; RXN-14240)
   enzyme: baicalein peroxidase, encoded by CA00g44000

Genes (1): CA00g44000
